# MAPK signaling pathway - fly - Pongo abelii (Sumatran orangutan)
KEGG pathway pon04013
Organism: Pongo abelii (Sumatran orangutan) (Eukaryotes > Animals > Mammals > Primates)
Projected from a reference pathway through KEGG orthologs, so not all of it need apply to this organism.
Class: Environmental Information Processing > Signal transduction

Interactions and regulation (reference wiring, genes placed by orthology)
* Key: -> activation, -| inhibition, => induced expression, =| repressed expression, --- binding, -+- dissociation, ..> indirect effect, -/- lost interaction, ... state change.
* EGFR -> SHC1/SHC4/SHC3
* SHC1/SHC4/SHC3 -> SOS2/SOS1
* SOS2/SOS1 -> KRAS
* KRAS -> BRAF
* BRAF --- YWHAB group (YWHAB, YWHAQ, YWHAZ, 100454087 [YWHAB_Q_Z], 100462260 [YWHAB_Q_Z], 112130761 [YWHAB_Q_Z])
* BRAF phosphorylates MAP2K1
* MAP2K1 phosphorylates MAPK1/MAPK3
* MAPK1/MAPK3 -| CIC; TLE1 group (TLE1, TLE3, TLE6, TLE2, TLE7, 100462498 [GRO]); ETV7/ETV6 (phosphorylation)
* MAPK1/MAPK3 phosphorylates ETS1
* ETS1 => PROX1
* TLE1 group =| NR2E1
* CIC =| NR2E1
* ETV7/ETV6 =| PROX1
* RASA1 -| KRAS
* ROS1 -> GRB2; PTPN11/100938377 [PTPN11]
* GRB2 -> SOS2/SOS1
* PTPN11/100938377 [PTPN11] -> GRB2
* SPRY2 -| GRB2
* SPRY2 -> RASA3 group (RASA3, 100433573 [RASA3], 100444490 [RASA3], 103892305 [RASA3], 112131386 [RASA3], 129047449 [RASA3])
* RASA3 group -| KRAS
* PPP2CB/PPP2CA dephosphorylates KSR2 and BRAF
* KSR2 --- YWHAB group
* CNKSR2 -> BRAF
* CNKSR2 --- SAMD12/SAMD10
* IPO7 -> MAPK1/MAPK3
* XPO1 -| ETV7/ETV6
* SIAH1/100451947 [SIAH1] --- TBL1X/TBL1XR1/129053371 [TBL1]
* SIAH1/100451947 [SIAH1] -> UBE2D4 group (UBE2D4, UBE2D2, UBE2D1, UBE2D3, 100456340 [UBE2D])
* FRK phosphorylates DOK2
* SRC phosphorylates DOK2
* TEC phosphorylates DOK2
* RREB1 -| JUN
* JUN => BMP4/BMP2; PFN2 group (PFN2, PFN1, PFN3, PFN4); DUSP10
* DUSP10 -| MAPK10/MAPK8/MAPK9 (dephosphorylation)
* MAPK10/MAPK8/MAPK9 phosphorylates JUN
* MAPK10/MAPK8/MAPK9 -| ETV7/ETV6 (phosphorylation)
* ETV7/ETV6 =| BMP4/BMP2; PFN2 group; DUSP10
* RAC1 -> TNIK; MAP3K9
* TNIK phosphorylates MAP3K9 and MAP3K7
* TNIK --- TRAF6
* TRAF6 --- MAP3K7
* MAP3K7 phosphorylates MAP2K7 and MAP2K4
* MAP2K4 phosphorylates MAPK10/MAPK8/MAPK9
* MAP2K7 phosphorylates MAPK10/MAPK8/MAPK9
* MAP3K9 phosphorylates MAP2K7
* PPM1B -| MAP3K9; MAP3K7 (dephosphorylation)
* STRN3/STRN/STRN4 --- MAPK10/MAPK8/MAPK9; MAP2K7; JUN
* CYLD -> TRAF6
* TAB2 --- TRAF6; MAP3K7
* MAP3K4 phosphorylates MAP2K3
* MAP2K3 phosphorylates MAPK12 group (MAPK12, MAPK11, MAPK14, MAPK13)
* MAPK12 group phosphorylates ATF2 and MEF2A
* MAPK12 group => TBX2 (indirect effect)
* ATF2 => DUOX2/DUOX1
* MEF2A => SOD2
* MAP3K5 phosphorylates MAP2K3
* MAP3K7 phosphorylates MAP2K3
* MAP3K9 phosphorylates MAP2K3
* BMP4/BMP2 -> BMPR1B
* BMPR1B ..> MAPK12 group

Genes
* ETS1 (100444400): protein C-ets-1 isoform X1 [K02678]
* SOS2 (100434331): son of sevenless homolog 2 isoform X1 [K03099]
* SOS1 (100458733): son of sevenless homolog 1 isoform X1 [K03099]
* TRAF6 (100449432): TNF receptor-associated factor 6 [K03175; EC 2.3.2.27]
* ETV7 (100451208): ETS translocation variant 6/7 [K03211]
* ETV6 (100451638): ETS translocation variant 6/7 [K03211]
* RASA1 (100172162): Ras GTPase-activating protein 1 [K04352]
* EGFR (100459280): epidermal growth factor receptor isoform X1 [K04361; EC 2.7.10.1]
* GRB2 (100173972): growth factor receptor-bound protein 2 [K04364]
* BRAF (100442288): serine/threonine-protein kinase B-raf isoform X6 [K04365; EC 2.7.11.1]
* MAP2K1 (100446021): dual specificity mitogen-activated protein kinase kinase 1 [K04368; EC 2.7.12.2]
* MAPK1 (100169740): mitogen-activated protein kinase 1 [K04371; EC 2.7.11.24]
* MAPK3 (100431824): mitogen-activated protein kinase 3 [K04371; EC 2.7.11.24]
* PPP2CB (100437405): serine/threonine-protein phosphatase 2A catalytic subunit beta isoform isoform X1 [K04382; EC 3.1.3.16]
* PPP2CA (100461606): serine/threonine-protein phosphatase 2A catalytic subunit alpha isoform [K04382; EC 3.1.3.16]
* RAC1 (100443271): ras-related C3 botulinum toxin substrate 1 isoform X2 [K04392]
* TAB2 (100174071): TGF-beta-activated kinase 1 and MAP3K7-binding protein 2 [K04404]
* MAP3K9 (100433831): mitogen-activated protein kinase kinase kinase 9 isoform X1 [K04417; EC 2.7.11.25]
* MAP3K5 (100458776): mitogen-activated protein kinase kinase kinase 5 isoform X1 [K04426; EC 2.7.11.25]
* MAP3K7 (100171454): mitogen-activated protein kinase kinase kinase 7 [K04427; EC 2.7.11.25]
* MAP3K4 (100442172): mitogen-activated protein kinase kinase kinase 4 isoform X1 [K04428; EC 2.7.11.25]
* MAP2K4 (100439299): dual specificity mitogen-activated protein kinase kinase 4 isoform X2 [K04430; EC 2.7.12.2]
* MAP2K7 (100431600): dual specificity mitogen-activated protein kinase kinase 7 isoform X3 [K04431; EC 2.7.12.2]
* MAP2K3 (100457536): dual specificity mitogen-activated protein kinase kinase 3 isoform X2 [K04432; EC 2.7.12.2]
* MAPK10 (100174482): mitogen-activated protein kinase 10 [K04440; EC 2.7.11.24]
* MAPK8 (100437424): mitogen-activated protein kinase 8 isoform X1 [K04440; EC 2.7.11.24]
* MAPK9 (100459133): mitogen-activated protein kinase 9 isoform X1 [K04440; EC 2.7.11.24]
* MAPK12 (100437263): mitogen-activated protein kinase 12 isoform X2 [K04441; EC 2.7.11.24]
* MAPK11 (100438358): mitogen-activated protein kinase 11 isoform X1 [K04441; EC 2.7.11.24]
* MAPK14 (100449269): mitogen-activated protein kinase 14 isoform X1 [K04441; EC 2.7.11.24]
* MAPK13 (100449853): mitogen-activated protein kinase 13 isoform X1 [K04441; EC 2.7.11.24]
* JUN (100450292): transcription factor Jun [K04448]
* ATF2 (100450554): cyclic AMP-dependent transcription factor ATF-2 isoform X1 [K04450]
* PPM1B (100174642): protein phosphatase 1B [K04461; EC 3.1.3.16]
* TLE1 (100433665): transducin-like enhancer protein 1 isoform X1 [K04497]
* TLE3 (100458481): transducin-like enhancer protein 3 isoform X17 [K04497]
* TLE6 (100458868): transducin-like enhancer protein 6 [K04497]
* TLE2 (100459231): transducin-like enhancer protein 2 isoform X1 [K04497]
* 100462498: transducin-like enhancer protein 4 isoform X5 [K04497]
* TLE7 (129050840): groucho [K04497]
* 100451947: E3 ubiquitin-protein ligase SIAH1-like [K04506; EC 2.3.2.27]
* SIAH1 (100461683): E3 ubiquitin-protein ligase SIAH1 isoform X1 [K04506; EC 2.3.2.27]
* TBL1X (100446205): transducin (beta)-like 1 [K04508]
* TBL1XR1 (100450322): transducin (beta)-like 1 [K04508]
* 129053371: transducin (beta)-like 1 [K04508]
* SOD2 (100174061): superoxide dismutase [Mn], mitochondrial [K04564; EC 1.15.1.1]
* BMP4 (100449444): bone morphogenetic protein 4 isoform X1 [K04662]
* BMP2 (100460853): bone morphogenetic protein 2 [K04662]
* ROS1 (100457813): proto-oncogene tyrosine-protein kinase ROS [K05088; EC 2.7.10.1]
* SRC (100436498): proto-oncogene tyrosine-protein kinase Src isoform X1 [K05704; EC 2.7.10.2]
* PFN2 (100173558): profilin-2 [K05759]
* PFN1 (100432952): profilin-1 isoform X2 [K05759]
* PFN3 (100433388): profilin-3 [K05759]
* PFN4 (100437462): profilin-4 [K05759]
* SHC1 (100173225): SHC-transforming protein 1 [K06279]
* SHC4 (100431574): SHC-transforming protein 4 [K06279]
* SHC3 (100462011): SHC-transforming protein 3 isoform X2 [K06279]
* UBE2D4 (100432759): ubiquitin-conjugating enzyme E2 D4 isoform X3 [K06689; EC 2.3.2.23]
* 100456340: ubiquitin-conjugating enzyme E2 D3-like [K06689; EC 2.3.2.23]
* UBE2D2 (100461607): ubiquitin-conjugating enzyme E2 D2 [K06689; EC 2.3.2.23]
* UBE2D1 (100461773): ubiquitin-conjugating enzyme E2 D1 [K06689; EC 2.3.2.23]
* UBE2D3 (100462331): ubiquitin-conjugating enzyme E2 D3 isoform X1 [K06689; EC 2.3.2.23]
* PTPN11 (100440983): tyrosine-protein phosphatase non-receptor type 11 isoform X1 [K07293; EC 3.1.3.48]
* 100938377: tyrosine-protein phosphatase non-receptor type 11 [K07293; EC 3.1.3.48]
* TEC (100457311): tyrosine-protein kinase Tec [K07364; EC 2.7.10.2]
* KRAS (100462513): GTPase KRas isoform X1 [K07827]
* NR2E1 (100450347): nuclear receptor subfamily 2 group E member 1 [K08545]
* CYLD (100171734): ubiquitin carboxyl-terminal hydrolase CYLD [K08601; EC 3.4.19.12]
* TNIK (100437732): TRAF2 and NCK-interacting protein kinase isoform X1 [K08840; EC 2.7.11.1]
* FRK (100448548): tyrosine-protein kinase FRK [K08892; EC 2.7.10.2]
* MEF2A (100171617): MADS-box transcription enhancer factor 2A [K09260]
* TBX2 (100437663): T-box protein 2 [K10176]
* RASA3 (100433201): Ras GTPase-activating protein 3 [K12380]
* 100433573: LOW QUALITY PROTEIN: ras GTPase-activating protein 3 [K12380]
* 100444490: Ras GTPase-activating protein 3 [K12380]
* 103892305: Ras GTPase-activating protein 3 [K12380]
* 112131386: Ras GTPase-activating protein 3 [K12380]
* 129047449: Ras GTPase-activating protein 3 [K12380]
* DUOX2 (100445893): dual oxidase 2 isoform X1 [K13411; EC 1.6.3.1, 1.11.1.-]
* DUOX1 (100447745): dual oxidase 1 [K13411; EC 1.6.3.1, 1.11.1.-]
* BMPR1B (100444576): bone morphogenetic protein receptor type-1B isoform X1 [K13578; EC 2.7.11.30]
* XPO1 (100433969): exportin-1 [K14290]
* YWHAB (100137177): 14-3-3 protein beta/alpha [K16197]
* YWHAQ (100171925): 14-3-3 protein theta [K16197]
* YWHAZ (100173609): 14-3-3 protein zeta/delta [K16197]
* 100454087: 14-3-3 protein beta/theta/zeta [K16197]
* 100462260: 14-3-3 protein beta/theta/zeta [K16197]
* 112130761: 14-3-3 protein beta/theta/zeta [K16197]
* SPRY2 (100173576): protein sprouty homolog 2 [K17383]
* CNKSR2 (100173234): connector enhancer of kinase suppressor of ras 2 [K17536]
* STRN3 (100442829): striatin-3 isoform X1 [K17608]
* STRN (100443814): striatin isoform X1 [K17608]
* STRN4 (100448041): striatin-4 isoform X1 [K17608]
* KSR2 (100433818): kinase suppressor of Ras 2 [K18529; EC 2.7.11.1]
* RREB1 (100438607): ras-responsive element-binding protein 1 [K20210]
* PROX1 (100440139): prospero homeobox 1 [K20211]
* DUSP10 (100451135): dual specificity protein phosphatase 10 [K20216; EC 3.1.3.16, 3.1.3.48]
* IPO7 (100440491): importin-7 [K20223]
* CIC (100446921): capicua transcriptional repressor [K20225]
* DOK2 (100449989): docking protein 2 isoform X1 [K20234]
* SAMD12 (100174284): sterile alpha motif domain-containing protein 10/12 [K28209]
* SAMD10 (103888853): sterile alpha motif domain-containing protein 10/12 [K28209]
